MapMan bin: Phytohormone action > gibberellin > biosynthesis > ent-kaurene synthase
Species: Marchantia polymorpha
Database: MapMan bin assignment (PLAZA 5.0)
Identifier: 11.6.1.2
Parent bin: Phytohormone action > gibberellin > biosynthesis

Genes assigned to this bin (1):
- Mapoly0015s0008
